Organism: Secale cereale
Source: MapMan bin assignment (PLAZA 5.0)

Genes assigned to this bin (1):
- GWHGASIY008548

MapMan bin: Cellular respiration > oxidative phosphorylation > NADH dehydrogenase complex > non-core modules > alpha subcomplex > component NDUFA2
Identifier: 2.4.1.4.1.2
Parent bin: Cellular respiration > oxidative phosphorylation > NADH dehydrogenase complex > non-core modules > alpha subcomplex
